Nicotinate and nicotinamide metabolism in Geoglobus ahangari
Subsystem of KBase model GCF_001006045.1, a genome-scale metabolic model of Geoglobus ahangari. It holds 9 reactions and 5 genes.
The model file names no subsystems; reactions are grouped by the subsystem or pathway that their identifiers have in BiGG, VMH, KEGG or MetaCyc, so a group may be only a fragment of its pathway.

- H2O + Nicotinamide → NH3 + Niacin in the cytosol. Nicotinamide amidohydrolase (EC 3.5.1.19, 3.5.1.4), encoded by GAH_RS02205.
- PPi + Nicotinate ribonucleotide ⇌ PRPP + Niacin in the cytosol. Nicotinate D-ribonucleotide:diphosphate phosphoribosyltransferase (EC 2.4.2.11), encoded by GAH_RS04895.
- H+ + PRPP + Quinolinate → CO2 + PPi + Nicotinate ribonucleotide in the cytosol. Nicotinate-nucleotide:pyrophosphate phosphoribosyltransferase (carboxylating) (EC 2.4.2.19), no gene assigned.
- ATP + Nicotinate ribonucleotide → PPi + Deamido-NAD in the cytosol. ATP:nicotinamide-nucleotide adenylyltransferase (EC 2.7.7.1, 2.7.7.18), no gene assigned.
- ATP + NH3 + Deamido-NAD → NAD + PPi + AMP + 2 H+ in the cytosol. deamido-NAD+:ammonia ligase (AMP-forming) (EC 6.3.1.5, 6.3.5.1), encoded by GAH_RS05610.
- ATP + Nicotinamide ribonucleotide ⇌ NAD + PPi in the cytosol. ATP:nicotinamide-nucleotide adenylyltransferase (EC 2.7.7.1, 2.7.7.18), encoded by GAH_RS00830.
- ATP + NAD ⇌ NADP + ADP + H+ in the cytosol. ATP:NAD+ 2'-phosphotransferase (EC 2.7.1.23), encoded by GAH_RS07100.
- O2 + L-Aspartate → H2O2 + H+ + Iminoaspartate in the cytosol. L-aspartate:oxygen oxidoreductase (EC 1.4.3.16), no gene assigned.
- Glycerone-phosphate + Iminoaspartate → 2 H2O + Phosphate + Quinolinate in the cytosol. glycerone phosphate:iminosuccinate alkyltransferase (cyclizing) (EC 2.5.1.72), no gene assigned.